A KEGG organism pathway
Organism: Galeopterus variegatus (Sunda flying lemur) (Eukaryotes > Animals > Mammals > Dermoptera)
Projected from a reference pathway through KEGG orthologs, so not all of it need apply to this organism.

## Interactions and regulation (reference wiring, genes placed by orthology)
  Key: -> activation, -| inhibition, => induced expression, =| repressed expression, --- binding, -+- dissociation, ..> indirect effect, -/- lost interaction, ... state change.
  2-5A -> OAS3/OAS2/OAS1; RNASEL
  RIGI -> MAVS
  MAVS -> CHUK/IKBKB/IKBKG (indirect effect)
  MAVS --- TRAF3
  TRAF3 -> the complex of TBK1 + IKBKE (indirect effect)
  the complex of TBK1 + IKBKE -> IRF3/IRF7 (phosphorylation)
  IRF3/IRF7 => 103598039 [IFNA] group (103598039 [IFNA], 103598040 [IFNA], 103598043 [IFNA], 103598044 [IFNA], 103584029 [IFNB], 103609847 [IFNB], 103609850 [IFNB]); 103605815 [IFNG]/103609732 [IFNG]; TNF; CXCL10
  CHUK/IKBKB/IKBKG phosphorylates NFKBIA
  NFKB1/RELA -+- NFKBIA
  NFKB1/RELA => TNF; CXCL10
  EIF2AK2 -> 103582025 [IFIT1]; EIF2S1
  EIF2AK2 -> CHUK/IKBKB/IKBKG (phosphorylation)
  103582025 [IFIT1] -| EIF3E
  TLR3 -> TICAM1
  TICAM1 -> TRAF3; the complex of TRAF6 + RIPK1
  103598039 [IFNA] group -> the complex of IFNAR1 + IFNAR2
  the complex of IFNAR1 + IFNAR2 --- JAK1/TYK2
  JAK1/TYK2 -> STAT1/STAT2 (phosphorylation)
  STAT1/STAT2 --- IRF9
  IRF9 => OAS3/OAS2/OAS1; EIF2AK2; 103582025 [IFIT1]; IRF7; MX2/MX1; RSAD2
  SOCS3 -| STAT1/STAT2
  EGF -> EGFR/103604776 [EGFR]
  EGFR/103604776 [EGFR] --- GRB2
  GRB2 --- SOS2
  SOS2 -> HRAS/KRAS/NRAS
  HRAS/KRAS/NRAS -> BRAF/RAF1/ARAF
  BRAF/RAF1/ARAF -> MAP2K1/MAP2K2
  MAP2K1/MAP2K2 -> MAPK1/MAPK3 (phosphorylation)
  PIK3R3 group (PIK3R3, PIK3R2, PIK3R1, PIK3CD, PIK3CA, PIK3CB) -> Phosphatidylinositol-3,4,5-trisphosphate
  Phosphatidylinositol-3,4,5-trisphosphate -> AKT3 group (AKT3, AKT1, AKT2, 103605698 [AKT]) (phosphorylation)
  AKT3 group -| GSK3B; BAD; CDKN1A (phosphorylation)
  GSK3B -| CTNNB1
  PPP2R1A group (PPP2R1A, PPP2R1B, PPP2R2A, PPP2R2C, PPP2CA, PPP2CB, 103587579 [PPP2R2], 103594915 [PPP2R2], 103598404 [PPP2R2]) -| STAT1/STAT2 (indirect effect)
  PIAS1 -| STAT1/STAT2
  YWHAZ group (YWHAZ, YWHAQ, YWHAB, YWHAE, YWHAH, YWHAG, 103589630 [YWHAB_Q_Z]) -| BRAF/RAF1/ARAF
  TNF -> TNFRSF1A
  TNFRSF1A --- TRADD
  TRADD -> TRAF2/103610047 [TRAF2]; FADD
  TRAF2/103610047 [TRAF2] -> CHUK/IKBKB/IKBKG (indirect effect)
  CHUK/IKBKB/IKBKG -> NFKBIA
  FADD -> CASP8
  CASP8 -> BID; CASP3
  BID -> BAX; BAK1
  BAK1 -> 103590229 [CYC]/103610678 [CYC]
  103590229 [CYC]/103610678 [CYC] -> CASP9
  CASP9 -> CASP3
  BAX -> 103590229 [CYC]/103610678 [CYC]
  TP53 => CDKN1A
  CDKN1A -| CDK2/CDK4/CDK6
  CDK2/CDK4/CDK6 -> RB1
  RB1 -+- E2F1/E2F2/E2F3
  PSME3/103591147 [PSME3] -> the complex of RXRA + NR1H3
  the complex of RXRA + NR1H3 => CCND1; CDK4; MYC
  the complex of RXRA + PPARA => CCND1; CDK4; MYC
  FASLG -> FAS
  FAS -> FADD
  CFLAR -| CASP8
  APAF1 --- CASP9

## Genes
  PIK3CD (103586572): phosphatidylinositol 4,5-bisphosphate 3-kinase catalytic subunit delta isoform isoform X1 [K00922; EC 2.7.1.153]
  PIK3CA (103586784): phosphatidylinositol 4,5-bisphosphate 3-kinase catalytic subunit alpha isoform [K00922; EC 2.7.1.153]
  PIK3CB (103587883): phosphatidylinositol 4,5-bisphosphate 3-kinase catalytic subunit beta isoform [K00922; EC 2.7.1.153]
  RNASEL (103600200): ribonuclease L [K01165]
  APAF1 (103590490): apoptotic protease-activating factor 1 [K02084]
  CDK4 (103609174): cyclin-dependent kinase 4 [K02089; EC 2.7.11.22]
  CDK6 (103590136): cyclin-dependent kinase 6 [K02091; EC 2.7.11.22]
  CTNNB1 (103600945): catenin beta-1 isoform X1 [K02105]
  BAD (103586204): bcl2 antagonist of cell death [K02158]
  BAX (103587762): apoptosis regulator BAX isoform X1 [K02159]
  CASP3 (103589530): caspase-3 [K02187; EC 3.4.22.56]
  CDK2 (103610793): cyclin-dependent kinase 2 isoform X1 [K02206; EC 2.7.11.22]
  FADD (103605154): FAS-associated death domain protein [K02373]
  NFKB1 (103597025): nuclear factor NF-kappa-B p105 subunit [K02580]
  PIK3R3 (103585463): LOW QUALITY PROTEIN: phosphatidylinositol 3-kinase regulatory subunit gamma [K02649]
  PIK3R2 (103593683): phosphatidylinositol 3-kinase regulatory subunit beta [K02649]
  PIK3R1 (103608454): phosphatidylinositol 3-kinase regulatory subunit alpha isoform X1 [K02649]
  HRAS (103610513): GTPase HRas isoform X1 [K02833]
  RIPK1 (103604452): receptor-interacting serine/threonine-protein kinase 1 isoform X1 [K02861; EC 2.7.11.1]
  GSK3B (103595392): glycogen synthase kinase-3 beta isoform X1 [K03083; EC 2.7.11.26]
  SOS2 (103589434): son of sevenless homolog 2 isoform X1 [K03099]
  TNF (103592383): tumor necrosis factor [K03156]
  TNFRSF1A (103605365): tumor necrosis factor receptor superfamily member 1A [K03158]
  TRADD (103602860): tumor necrosis factor receptor type 1-associated DEATH domain protein isoform X1 [K03171]
  103610047: TNF receptor-associated factor 2 [K03173; EC 2.3.2.27]
  TRAF2 (103610988): TNF receptor-associated factor 2 [K03173; EC 2.3.2.27]
  TRAF3 (103609553): TNF receptor-associated factor 3 [K03174]
  TRAF6 (103601167): TNF receptor-associated factor 6 [K03175; EC 2.3.2.27]
  EIF2S1 (103593352): eukaryotic translation initiation factor 2 subunit 1 [K03237]
  EIF3E (103588119): eukaryotic translation initiation factor 3 subunit E [K03250]
  PPP2R1A (103592045): serine/threonine-protein phosphatase 2A 65 kDa regulatory subunit A alpha isoform [K03456]
  PPP2R1B (103594406): serine/threonine-protein phosphatase 2A 65 kDa regulatory subunit A beta isoform isoform X1 [K03456]
  103587579: serine/threonine-protein phosphatase 2A 55 kDa regulatory subunit B beta isoform-like [K04354]
  PPP2R2A (103592750): serine/threonine-protein phosphatase 2A 55 kDa regulatory subunit B alpha isoform [K04354]
  103594915: LOW QUALITY PROTEIN: serine/threonine-protein phosphatase 2A 55 kDa regulatory subunit B beta isoform-like [K04354]
  PPP2R2C (103596789): protein phosphatase 2, regulatory subunit B, gamma [K04354]
  103598404: LOW QUALITY PROTEIN: serine/threonine-protein phosphatase 2A 55 kDa regulatory subunit B delta isoform-like [K04354]
  EGF (103588497): pro-epidermal growth factor isoform X1 [K04357]
  EGFR (103595295): epidermal growth factor receptor [K04361; EC 2.7.10.1]
  103604776: epidermal growth factor receptor-like [K04361; EC 2.7.10.1]
  GRB2 (103585172): growth factor receptor-bound protein 2 [K04364]
  BRAF (103596180): serine/threonine-protein kinase B-raf isoform X1 [K04365; EC 2.7.11.1]
  RAF1 (103590618): RAF proto-oncogene serine/threonine-protein kinase [K04366; EC 2.7.11.1]
  MAP2K1 (103596129): dual specificity mitogen-activated protein kinase kinase 1 [K04368; EC 2.7.12.2]
  MAP2K2 (103600170): dual specificity mitogen-activated protein kinase kinase 2 isoform X1 [K04369; EC 2.7.12.2]
  MAPK1 (103592192): mitogen-activated protein kinase 1 [K04371; EC 2.7.11.24]
  MAPK3 (103600324): mitogen-activated protein kinase 3 [K04371; EC 2.7.11.24]
  MYC (103587820): myc proto-oncogene protein [K04377]
  PPP2CA (103592396): serine/threonine-protein phosphatase 2A catalytic subunit alpha isoform [K04382; EC 3.1.3.16]
  PPP2CB (103606724): serine/threonine-protein phosphatase 2A catalytic subunit beta isoform [K04382; EC 3.1.3.16]
  FASLG (103605950): tumor necrosis factor ligand superfamily member 6 [K04389]
  FAS (103607184): tumor necrosis factor receptor superfamily member 6 [K04390]
  CASP8 (103597790): caspase-8 [K04398; EC 3.4.22.61]
  CASP9 (103590595): caspase-9 [K04399; EC 3.4.22.62]
  TP53 (103591400): cellular tumor antigen p53 [K04451]
  AKT3 (103590279): RAC-gamma serine/threonine-protein kinase [K04456; EC 2.7.11.1]
  AKT1 (103596384): RAC-alpha serine/threonine-protein kinase [K04456; EC 2.7.11.1]
  AKT2 (103598325): RAC-beta serine/threonine-protein kinase isoform X1 [K04456; EC 2.7.11.1]
  103605698: RAC-gamma serine/threonine-protein kinase-like [K04456; EC 2.7.11.1]
  CHUK (103588798): inhibitor of nuclear factor kappa-B kinase subunit alpha [K04467; EC 2.7.11.10]
  CCND1 (103607082): G1/S-specific cyclin-D1 [K04503]
  103605815: interferon gamma [K04687]
  103609732: interferon gamma [K04687]
  103595356: signal transducer and activator of transcription 3 [K04692]
  IRF9 (103590163): interferon regulatory factor 9 [K04693]
  SOCS3 (103595966): suppressor of cytokine signaling 3 [K04696]
  PIAS1 (103591329): E3 SUMO-protein ligase PIAS1 [K04706; EC 2.3.2.-]
  CFLAR (103608942): CASP8 and FADD-like apoptosis regulator isoform X1 [K04724]
  BID (103594881): BH3-interacting domain death agonist [K04726]
  NFKBIA (103591436): LOW QUALITY PROTEIN: NF-kappa-B inhibitor alpha [K04734]
  RELA (103595334): transcription factor p65 [K04735]
  IFNAR1 (103585996): interferon alpha/beta receptor 1 isoform X1 [K05130]
  IFNAR2 (103585997): interferon alpha/beta receptor 2 [K05131]
  TLR3 (103581831): toll-like receptor 3 [K05401]
  TBK1 (103590122): serine/threonine-protein kinase TBK1 [K05410; EC 2.7.11.10]
  IRF3 (103592597): interferon regulatory factor 3 [K05411]
  103598039: interferon alpha [K05414]
  103598040: interferon alpha [K05414]
  103598043: interferon alpha [K05414]
  103598044: interferon alpha [K05414]
  103584029: interferon beta [K05415]
  103609847: interferon beta [K05415]
  103609850: interferon beta [K05415]
  TICAM1 (103603246): TIR domain-containing adapter molecule 1 [K05842]
  103582724: claudin-14 [K06087]
  103584239: claudin-4 [K06087]
  CLDN5 (103584788): claudin-5 [K06087]
  CLDN9 (103585357): claudin-9 [K06087]
  CLDN6 (103585358): claudin-6 [K06087]
  CLDN24 (103588025): putative claudin-24 [K06087]
  CLDN22 (103588031): claudin-22 [K06087]
  CLDN19 (103590828): claudin-19 isoform X1 [K06087]
  CLDN7 (103591432): claudin-7 [K06087]
  CLDN10 (103592009): claudin-10 isoform X1 [K06087]
  CLDN17 (103592451): claudin-17 [K06087]
  CLDN8 (103592452): claudin-8 [K06087]
  CLDN20 (103592482): claudin-20 [K06087]
  CLDN14 (103592858): claudin-14 [K06087]
  CLDN11 (103593203): claudin-11 [K06087]
  CLDN2 (103594612): claudin-2 [K06087]
  CLDN3 (103596642): claudin-3 [K06087]
  CLDN1 (103600963): claudin-1 [K06087]
  CLDN16 (103600964): claudin-16 [K06087]
  CLDN12 (103600967): claudin-12 [K06087]
  CLDN25 (103605001): putative claudin-25 [K06087]
  CLDN4 (103605635): claudin-4 [K06087]
  CLDN18 (103606146): claudin-18 [K06087]
  CLDN15 (103608318): claudin-15 [K06087]
  CLDN34 (103609564): claudin-18 [K06087]
  OCLN (103592794): occludin [K06088]
  CD81 (103593387): CD81 antigen [K06508]
  RB1 (103593663): retinoblastoma-associated protein [K06618]
  E2F3 (103590253): transcription factor E2F3 [K06620]
  CDKN1A (103607313): cyclin-dependent kinase inhibitor 1 [K06625]
  YWHAE (103608509): 14-3-3 protein epsilon [K06630]
  PSME3 (103589855): proteasome activator complex subunit 3 isoform X1 [K06698]
  103591147: proteasome activator complex subunit 3-like [K06698]
  IKBKB (103589266): inhibitor of nuclear factor kappa-B kinase subunit beta [K07209; EC 2.7.11.10]
  IKBKG (103604367): NF-kappa-B essential modulator [K07210]
  IKBKE (103590768): inhibitor of nuclear factor kappa-B kinase subunit epsilon isoform X1 [K07211; EC 2.7.11.10]
  PPARA (103602586): peroxisome proliferator-activated receptor alpha [K07294]
  KRAS (103599501): GTPase KRas [K07827]
  NRAS (103589329): GTPase NRas [K07828]
  RXRA (103591675): retinoic acid receptor RXR-alpha [K08524]
  NR1H3 (103592095): oxysterols receptor LXR-alpha [K08536]
  103590229: cytochrome c [K08738]
  103610678: cytochrome c [K08738]
  ARAF (103594183): serine/threonine-protein kinase A-Raf [K08845; EC 2.7.11.1]
  E2F2 (103590624): transcription factor E2F2 [K09389]
  IRF7 (103609517): interferon regulatory factor 7 isoform X1 [K09447]
  JAK1 (103591505): tyrosine-protein kinase JAK1 [K11217; EC 2.7.10.2]
  TYK2 (103594750): non-receptor tyrosine-protein kinase TYK2 [K11219; EC 2.7.10.2]
  STAT1 (103588074): signal transducer and activator of transcription 1-alpha/beta [K11220]
  STAT2 (103594016): signal transducer and activator of transcription 2 [K11221]
  LDLR (103591348): low-density lipoprotein receptor [K12473]
  RIGI (103603408): probable ATP-dependent RNA helicase DDX58 [K12646; EC 5.6.2.6]
  MAVS (103604445): mitochondrial antiviral-signaling protein [K12648]
  CXCL10 (103586139): C-X-C motif chemokine 10 [K12671]
  SCARB1 (103591775): scavenger receptor class B member 1 isoform X1 [K13885]
  BAK1 (103599851): bcl-2 homologous antagonist/killer [K14021]
  OAS3 (103607702): 2'-5'-oligoadenylate synthase 3 [K14216; EC 2.7.7.84]
  OAS2 (103607703): 2'-5'-oligoadenylate synthase 2 [K14216; EC 2.7.7.84]
  OAS1 (103610717): 2'-5'-oligoadenylate synthase 1 [K14216; EC 2.7.7.84]
  103582025: interferon-induced protein with tetratricopeptide repeats 1B-like [K14217]
  MX2 (103589279): interferon-induced GTP-binding protein Mx2 [K14754]
  MX1 (103589281): interferon-induced GTP-binding protein Mx1 [K14754]
  RSAD2 (103595949): radical S-adenosyl methionine domain-containing protein 2 [K15045]
  EIF2AK2 (103605127): interferon-induced, double-stranded RNA-activated protein kinase [K16195; EC 2.7.11.1]
  YWHAZ (103587665): 14-3-3 protein zeta/delta [K16197]
  103589630: 14-3-3 protein zeta/delta-like [K16197]
  YWHAQ (103604112): 14-3-3 protein theta [K16197]
  YWHAB (103604426): 14-3-3 protein beta/alpha [K16197]
  YWHAH (103585451): 14-3-3 protein eta isoform X1 [K16198]
  YWHAG (103610391): 14-3-3 protein gamma [K16198]
  E2F1 (103586861): transcription factor E2F1 [K17454]

The pathway described above: Hepatitis C - Galeopterus variegatus (Sunda flying lemur)
KEGG pathway gvr05160
Class: Human Diseases > Infectious disease: viral
